Clusters of the STRING functional association network
Organism: Candida albicans SC5314
Each line gives the genes, then the name.

CHL4, CaO19.229, CTF5, CaO19.5631, CSE4, CaO19.1668 -> Mixed, incl. Histone H3/CENP-A, and Zinc finger, C3HC4 RING-type
DAD1, SPC34, DAD4, DUO1, SPC19, DAD3, MTW1, DAD2, HSK3, ASK1, DAM1 -> DASH complex
SPC34, DAD4, SPC19, DAD3, DAD2 -> DASH complex
ZCF4, CaO19.2328, CaO19.4246, ZCF22, CaO19.7033, CaO19.1852, CaO19.2639, CaO19.2352, CaO19.5824, CaO19.5821, RCA1, CaO19.6103 -> Mostly uncharacterized, incl. Epoxide hydrolase-like, and Cardiolipin synthase activity
ZCF4, CaO19.4246, ZCF22, RCA1, CaO19.6103 -> Mixed, incl. Cardiolipin synthase activity, and Peroxin/Ferlin domain
CaO19.2328, CaO19.2639, CaO19.2352, CaO19.5824, CaO19.5821 -> Mixed, incl. Epoxide hydrolase-like, and Vacuolar sorting protein 9 (VPS9) domain
CaO19.757, ARG81, ZCF28, RTG3, TOS4, CaO19.7235, CaO19.7270, ZCF6, CTF1, CaO19.3625, CaO19.217, LYS144, ZCF8, NSG2, ZCF35, ZFU2, ZCF21, ZCF27, ZCF25, UME7, OFD1, HMS1, ZNC1, LEU3, CTA7, ZCF13, ZCF14, CaO19.3928, PPR1, CaO19.1178, ZCF18, CaO19.7125, FGR2, ZCF38, CaO19.173, CaO19.2399, UGA33, UGA3, ZCF39, SUC1, PZF1, MRR2, FGR27, CaO19.6864, CPH2, CRZ2, WAR1, IFF3, ETT1, TRY3, ZCF30, DAL81, LYS14, TRY6, CaO19.5026, TYE7, TRY4, ZCF31, RTG1 -> Zn(2)Cys(6) fungal-type DNA-binding domain, and Helix loop helix domain
CaO19.757, ARG81, ZCF28, TOS4, CaO19.7235, ZCF6, CTF1, ZCF35, ZCF25, UME7, ZNC1, LEU3, CTA7, ZCF13, ZCF14, CaO19.3928, PPR1, CaO19.1178, ZCF18, FGR2, ZCF38, CaO19.173, CaO19.2399, UGA33, UGA3, ZCF39, SUC1, PZF1, MRR2, FGR27, CaO19.6864, WAR1, IFF3, TRY3, ZCF30, DAL81, TRY6, CaO19.5026, ZCF31 -> Zn(2)Cys(6) fungal-type DNA-binding domain, and Zinc finger C2H2 superfamily
ARG81, ZCF28, CaO19.7235, ZCF6, CTF1, ZCF35, ZNC1, LEU3, CTA7, ZCF13, CaO19.3928, CaO19.1178, ZCF18, CaO19.2399, UGA33, UGA3, ZCF39, SUC1, MRR2, FGR27, WAR1, IFF3, TRY3, ZCF30, DAL81, TRY6, ZCF31 -> Positive regulation of cell-substrate adhesion, and Zn(2)Cys(6) fungal-type DNA-binding domain
ARG81, ZCF28, CaO19.7235, ZCF35, ZNC1, LEU3, UGA33, ZCF39, SUC1, MRR2, FGR27, WAR1, IFF3, TRY3, ZCF30, DAL81, TRY6 -> Positive regulation of cell-substrate adhesion, and SPX domain
ARG81, ZCF28, ZCF35, ZNC1, UGA33, ZCF39, SUC1, MRR2, FGR27, WAR1, TRY3, DAL81 -> Positive regulation of cell-substrate adhesion, and SPX domain
ZCF28, ZNC1, UGA33, ZCF39, SUC1, FGR27 -> Positive regulation of cell-substrate adhesion
ZCF6, CTF1, CTA7, ZCF13, CaO19.3928, CaO19.1178, ZCF18, CaO19.2399, UGA3, ZCF31 -> Mixed, incl. Fungal specific transcription factor domain, and ZN622/Rei1/Reh1, zinc finger C2H2-type
ZCF6, CTA7, CaO19.3928, CaO19.1178, CaO19.2399 -> Mixed, incl. ZN622/Rei1/Reh1, zinc finger C2H2-type, and Fungal specific transcription factor domain
CaO19.757, TOS4, ZCF25, UME7, ZCF14, PPR1, FGR2, ZCF38, CaO19.173, PZF1, CaO19.6864, CaO19.5026 -> Mixed, incl. Fungal specific transcription factor domain, and Dilute domain
CaO19.757, TOS4, ZCF25, CaO19.173, CaO19.5026 -> Mixed, incl. Dilute domain, and Alcohol dehydrogenase activity, zinc-dependent
RTG3, CaO19.7270, CaO19.3625, CaO19.217, LYS144, ZCF8, NSG2, ZFU2, ZCF21, ZCF27, OFD1, HMS1, CaO19.7125, CPH2, CRZ2, ETT1, LYS14, TYE7, TRY4, RTG1 -> Mixed, incl. Helix loop helix domain, and Regulation of SREBP signaling pathway
RTG3, CaO19.3625, CaO19.217, LYS144, ZCF8, ZFU2, ZCF21, ZCF27, CRZ2, LYS14, TYE7, TRY4, RTG1 -> Mixed, incl. Carbon catabolite activation of transcription, and Positive regulation of cell-substrate adhesion
RTG3, CaO19.3625, LYS144, TYE7, RTG1 -> Carbon catabolite activation of transcription, and ING family
RAX2, AXL2, RSR1, BUD5, BUD2, RAX1 -> Mixed, incl. Tropism, and Mid2 domain
CaO19.7270, NSG2, HMS1, CaO19.7125, CPH2 -> Helix loop helix domain, and Sterol binding
CaO19.3338, EHT1, GRF10, TPO4, CAN2, BAS1 -> Mixed, incl. Regulation of nucleotide biosynthetic process, and Spermine transport
RPS16A, RPL6, CAALFM_C105720WA, CAALFM_C106470WA, CAALFM_C106890CA, RPS17B, RPL2, RPL27A, RPL14, RPL4B, RPL38, RPL39, CAALFM_C205410WA, CAALFM_C205710CA, RPL11, RPS10, RPS15, RPL19A, RPL18, RPL20B, CAALFM_C404390WA, RPL30, RPS25B, RPL43A, RPL32, RPL25, RPL23A, RPS28B, RPP0, RPS30, RPS0, RPL13, RPS1, ASC1, RPL3, RPS8A, RPL17B, EFT2, UBI3, RPL24A, RPL15A, RPS24, RPL16A, RPS12, RPL9B, RPL10, RPL12, RPS26A, RPL10A -> Cytosolic large ribosomal subunit, and Cytosolic small ribosomal subunit
RPS16A, CAALFM_C105720WA, CAALFM_C106470WA, CAALFM_C106890CA, RPS17B, RPL27A, RPL14, RPL38, RPL39, CAALFM_C205410WA, CAALFM_C205710CA, RPL11, RPS10, RPS15, RPL19A, RPL18, RPL20B, CAALFM_C404390WA, RPL30, RPS25B, RPL43A, RPL32, RPL25, RPL23A, RPS28B, RPS30, RPL13, RPS1, ASC1, RPL3, RPL17B, UBI3, RPL24A, RPL15A, RPS24, RPL16A, RPS12, RPL9B, RPL10, RPL12, RPS26A, RPL10A -> Cytosolic large ribosomal subunit, and Cytosolic small ribosomal subunit
RPS16A, CAALFM_C105720WA, CAALFM_C106890CA, RPL27A, RPL14, RPL38, RPL39, CAALFM_C205410WA, CAALFM_C205710CA, RPL11, RPS10, RPL19A, RPL18, RPL20B, CAALFM_C404390WA, RPL30, RPS25B, RPL43A, RPL32, RPL25, RPL23A, RPS28B, RPL13, RPS1, ASC1, RPL3, RPL17B, RPL24A, RPL15A, RPS24, RPL16A, RPS12, RPL9B, RPL12, RPL10A -> Cytosolic large ribosomal subunit, and Cytosolic small ribosomal subunit
BBC1, CaO19.4742, ECM25, ACT1, ABP2, SCP1, VRP1, BZZ1, COF1, SAC6, CaO19.7473, ARC19, CaO19.4395, ARC40, TPM2, ARP2, WAL1, RVS167, MYO5, RVS162, ARC15, CaO19.1861, ARC18, ARP3, SRV2, PFY1, ARC35, ABP1, RVS161, SLA1 -> Endocytic patch, and Actin filament binding
ECM25, ACT1, ABP2, SCP1, COF1, SAC6, CaO19.7473, ARC19, CaO19.4395, ARC40, TPM2, ARP2, ARC15, ARC18, ARP3, SRV2, PFY1, ARC35, ABP1, SLA1 -> Mixed, incl. Arp2/3 protein complex, and Actin filament
CAALFM_C106470WA, RPS17B, RPS15, RPS30, UBI3, RPL10, RPS26A -> Mixed, incl. Ribosomal protein S19, and Ribosomal protein L10e/L16
RPL6, RPL2, RPL4B, RPP0, RPS0, RPS8A, EFT2 -> Mixed, incl. Ribosomal protein L2, and Ribosomal protein S2
ACT1, SCP1, COF1, SAC6, TPM2, PFY1 -> Mixed, incl. Calponin homology domain, and Cytogamy
RPS42, RPS14B, RPS9B, RPS19A, CAALFM_C501540WA, RPS13, RPS18, RPL28, RPS21, RPS5 -> Cytosolic small ribosomal subunit
RPS42, RPS14B, RPS9B, RPS13, RPS21 -> rRNA-binding, and Ribosomal_S15
RPS19A, CAALFM_C501540WA, RPS18, RPL28, RPS5 -> Mixed, incl. Ribosomal protein S17, and Ribosomal protein L15
RPS23A, CAALFM_CR08480CA, RPS22B, RPS20, TIF11 -> Mixed, incl. Ribosomal protein S14, and Ribosomal protein S10
CaO19.3976, CEF3, CaO19.6406, CaO19.498, CaO19.5980 -> Mixed, incl. Ribosomal protein S13, and Ribosomal protein S4, conserved site
CAM1, EFB1, TEF1, TEF4, TMA19 -> Translation elongation factor activity
TIF4631, TIF5, CAALFM_C601210WA, TIF3, TIF1, SUI1, RPG1A, TIF35, DED1, HCR1, CaO19.6748, CaO19.4283, GCD11, PRT1, PAB1, TIF34, NIP1, TIF45 -> Translation preinitiation complex, and Eukaryotic translation initiation factor 4F complex
TIF5, CAALFM_C601210WA, SUI1, RPG1A, TIF35, HCR1, CaO19.6748, CaO19.4283, GCD11, PRT1, TIF34, NIP1 -> Eukaryotic 43S preinitiation complex, and W2 domain
RPG1A, TIF35, HCR1, CaO19.6748, CaO19.4283, PRT1, TIF34 -> Eukaryotic translation initiation factor 3 complex
TIF4631, TIF3, TIF1, PAB1, TIF45 -> Eukaryotic translation initiation factor 4F complex, and Annealing activity
